# Quorum sensing - Chlamydia muridarum Nigg
KEGG pathway cmu02024
Organism: Chlamydia muridarum Nigg (Prokaryotes > Bacteria > Chlamydiota > Chlamydia)
Genes are placed on KEGG's reference pathway by orthology. The organism may not use every step.
Class: Cellular Processes > Cellular community - prokaryotes

[Genes]
TC_0062: peptide/nickel transport system ATP-binding protein [K02031]
TC_0765: peptide ABC transporter, periplasmic peptide-binding protein, putative [K02035]
secA (TC_0074): preprotein translocase SecA subunit [K03070; EC 7.4.2.8]
secE (TC_0595): preprotein translocase subunit SecE [K03073]
TC_0631: preprotein translocase subunit SecG [K03075]
secY (TC_0797): preprotein translocase subunit SecY [K03076]
ffh (TC_0294): signal recognition particle [K03106; EC 3.6.5.4]
ftsY (TC_0207): fused signal recognition particle receptor [K03110]
TC_0117: preprotein translocase subunit YajC [K03210]
TC_0522: YidC/Oxa1 family membrane protein insertase [K03217]
TC_0473a: oligopeptide transport system ATP-binding protein [K10823]
ribG (TC_0103): riboflavin-specific deaminase [K11752; EC 3.5.4.26, 1.1.1.193]
TC_0733: SecD/SecF fusion protein [K12257]
TC_0471: oligopeptide transport system substrate-binding protein [K15580]
TC_0472: oligopeptide transport system permease protein [K15581]
TC_0473: oligopeptide transport system permease protein [K15582]
TC_0488: glutamate:GABA antiporter [K20265]
